Glycolysis in Mycobacterium sherrisii

Class: Carbohydrate degradation. Proteins placed by automatic annotation (unreviewed entries).

Sub-pathway: D-glyceraldehyde 3-phosphate and glycerone phosphate from D-glucose
Step 2 of 4: glucose-6-phosphate isomerase (EC 5.3.1.9). Genes: pgi (BHQ21_25280, A0A1E3SCQ0)
  alpha-D-glucose 6-phosphate = beta-D-fructose 6-phosphate [RHEA:11816]
Step 3 of 4: 6-phosphofructokinase (EC 2.7.1.11); tagatose-6-phosphate kinase (EC 2.7.1.144). Genes: pfkA (BHQ21_01465, A0A1E3T7W0)
  beta-D-fructose 6-phosphate + ATP = beta-D-fructose 1,6-bisphosphate + ADP + H(+) [RHEA:16109]
  D-tagatofuranose 6-phosphate + ATP = D-tagatofuranose 1,6-bisphosphate + ADP + H(+) [RHEA:12420]
Step 4 of 4: fructose-bisphosphate aldolase (EC 4.1.2.13). Genes: BHQ21_15965 (A0A1E3SRP3)
  beta-D-fructose 1,6-bisphosphate = D-glyceraldehyde 3-phosphate + dihydroxyacetone phosphate [RHEA:14729]

Sub-pathway: D-glyceraldehyde 3-phosphate from glycerone phosphate
Step 1 of 1: triose-phosphate isomerase (EC 5.3.1.1). Genes: tpiA (BHQ21_15805, A0A1E3SS56)
  D-glyceraldehyde 3-phosphate = dihydroxyacetone phosphate [RHEA:18585]

Sub-pathway: pyruvate from D-glyceraldehyde 3-phosphate
Step 2 of 5: phosphoglycerate kinase (EC 2.7.2.3). Genes: pgk (BHQ21_15810, A0A1E3SSA6)
  (2R)-3-phosphoglycerate + ATP = (2R)-3-phospho-glyceroyl phosphate + ADP [RHEA:14801]
Step 3 of 5: phosphoglycerate mutase (2,3-diphosphoglycerate-dependent) (EC 5.4.2.11); phosphoglycerate mutase (2,3-diphosphoglycerate-independent) (EC 5.4.2.12). Genes: gpmA (BHQ21_13090, A0A1E3SUR6)
  (2R)-2-phosphoglycerate = (2R)-3-phosphoglycerate [RHEA:15901]
Step 4 of 5: phosphopyruvate hydratase (EC 4.2.1.11). Genes: eno (BHQ21_15045, A0A1E3SSF8), eno (BHQ21_11880, A0A1E3SVQ0)
  (2R)-2-phosphoglycerate = phosphoenolpyruvate + H2O [RHEA:10164]
Step 5 of 5: pyruvate kinase (EC 2.7.1.40). Genes: BHQ21_06390 (A0A1E3T232)
  pyruvate + ATP = phosphoenolpyruvate + ADP + H(+) [RHEA:18157]

Not placed at a step:
Other members. Genes: BHQ21_10880 (A0A1E3SWT0), BHQ21_05830 (A0A1E3T2X5)
